Organism: Ricinus communis
Source: CastorbeanCyc enzyme list, placed on PMN pathways by enzyme name (computationally predicted pathway/genome database)

Steps:
1. (S)-(+)-allantoin [out] + H+ [out] => (S)-(+)-allantoin [in] + H+ [in] (location: inner membrane (sensu Gram-negative Bacteria))
   no enzyme is linked to this step in the database
2. (S)-(+)-allantoin + H2O => H+ + allantoate (EC 3.5.2.5)
   enzyme: allantoinase, encoded by 29851.T000041
3. 2 H+ + allantoate + H2O => (S)-ureidoglycine + ammonium + CO2 (EC 3.5.3.9)
   enzyme: allantoate amidohydrolase, encoded by 27942.T000001
4. (S)-ureidoglycine + H2O => (S)-ureidoglycolate + ammonium (EC 3.5.3.26)
   enzyme: (S)-ureidoglycine aminohydrolase, encoded by 27940.T000018
5. 2 H+ + H2O + (S)-ureidoglycolate => 2 ammonium + CO2 + glyoxylate (EC 3.5.1.116)
   enzyme: ureidoglycolate amidohydrolase, encoded by 50815.T000001, 29844.T000006

Genes (5): 29851.T000041, 27942.T000001, 27940.T000018, 50815.T000001, 29844.T000006

Pathway name: allantoin degradation to glyoxylate II

Identifier: PWY-5692
Pathway class: Allantoin Degradation
Sub-pathways: allantoin degradation to ureidoglycolate II (ammonia producing)
Evidence in the reference record: experimental
References: PMID 10860551

Summary (from the reference record of this pathway):
As part of the allantoin degradation pathway, allantoate can be converted to S-ureidoglycolate in two routes. In one route (EC 3.5.3.4) the nitrogen is liberated as urea and in the other (EC 3.5.3.9) it is liberated as ammonia (the later route is performed in two steps, via the intermediate a (-)-ureidoglycine). In addition, there are two possible routes from S-ureidoglycolate to glyoxylate: In one route (EC 4.3.2.3) nitrogen is liberated as urea, and the other (EC 3.5.3.19) it is liberated as ammonia. There has been an ongoing debate which of these routes is used by the soy bean plant Glycine max. Early reports found that different cultivars were utilizing different routes [PMID 16664492, 16664133, 16665292, 16666035, 10944160]. Specifically, [PMID 16666035] reported that this plant is the first organism in which the whole pathway proceeds without production of urea, and this pathway is described here. It should be noted that a later study questioned this statement, suggesting that the previous investigations may have been misled by side effects of the enzyme inhibitor used. That study proposed that both cultivars are utilizing the same degradation pathway, in which the route from allantoate to S-ureidoglycolate involves the production of ammonia, while the conversion of S-ureidoglycolate to glyoxylate was carried out by EC 4.3.2.3, resulting in production of urea [PMID 15020640] (see allantoin degradation to glyoxylate III).
